Underwater shoot and internode elongation

Organism: Manihot esculenta
Source: Plant Reactome R-MES-9030908; GO: response to water (GO:0009415)

Inferred computationally, by protein orthology, from the curated rice pathway; names of forms and residue numbers follow that pathway's proteins.

Parent pathway: Response to submergence

Steps:

1. Binding of IPA1 and TBA1
Equation: LOC110622340 → TB1:IPA1 (SPL14)
Takes place in: nucleoplasm
Where:
  TB1:IPA1 (SPL14) = complex of LOC110622340

Genes (1): LOC110622340